Organism: Luminiphilus syltensis NOR5-1B. Proteins placed by automatic annotation (unreviewed entries).

Sub-pathway: 2-amino-4-hydroxy-6-hydroxymethyl-7,8-dihydropteridine diphosphate from 7,8-dihydroneopterin triphosphate
Step 3 of 4: dihydroneopterin aldolase (EC 4.1.2.25); 7,8-dihydroneopterin epimerase (EC 5.1.99.8). Genes: folB (NOR51B_764, B8KVX6)
  7,8-dihydroneopterin = 6-hydroxymethyl-7,8-dihydropterin + glycolaldehyde [RHEA:10540]
  7,8-dihydroneopterin = 7,8-dihydromonapterin [RHEA:45328]

Sub-pathway: 7,8-dihydrofolate from 2-amino-4-hydroxy-6-hydroxymethyl-7,8-dihydropteridine diphosphate and 4-aminobenzoate
Step 1 of 2: dihydropteroate synthase (EC 2.5.1.15). Genes: folP (NOR51B_2875, B8KS06)
  (7,8-dihydropterin-6-yl)methyl diphosphate + 4-aminobenzoate = 7,8-dihydropteroate + diphosphate [RHEA:19949]
Step 2 of 2: tetrahydrofolate synthase (EC 6.3.2.17); dihydrofolate synthase (EC 6.3.2.12). Genes: folC (NOR51B_2393, B8KYD9)
  (6S)-5,6,7,8-tetrahydrofolyl-(gamma-L-Glu)(n) + L-glutamate + ATP = (6S)-5,6,7,8-tetrahydrofolyl-(gamma-L-Glu)(n+1) + ADP + phosphate + H(+) [RHEA:10580]
  7,8-dihydropteroate + L-glutamate + ATP = 7,8-dihydrofolate + ADP + phosphate + H(+) [RHEA:23584]
  10-formyltetrahydrofolyl-(gamma-L-Glu)(n) + L-glutamate + ATP = 10-formyltetrahydrofolyl-(gamma-L-Glu)(n+1) + ADP + phosphate + H(+) [RHEA:51904]
  (6R)-5,10-methylenetetrahydrofolyl-(gamma-L-Glu)(n) + L-glutamate + ATP = (6R)-5,10-methylenetetrahydrofolyl-(gamma-L-Glu)(n+1) + ADP + phosphate + H(+) [RHEA:51912]

Sub-pathway: 5,6,7,8-tetrahydrofolate from 7,8-dihydrofolate
Step 1 of 1: dihydrofolate reductase (EC 1.5.1.3). Genes: folA (NOR51B_1005, B8KU40)
  (6S)-5,6,7,8-tetrahydrofolate + NADP(+) = 7,8-dihydrofolate + NADPH + H(+) [RHEA:15009]

Not placed at a step:
Other members. Genes: folK (NOR51B_1335, B8KRY5)

Pathway: tetrahydrofolate biosynthesis (cofactor biosynthesis) in Luminiphilus syltensis NOR5-1B.
